# Valine, leucine and isoleucine biosynthesis - Chthonomonas calidirosea
KEGG pathway ccz00290
Organism: Chthonomonas calidirosea (Prokaryotes > Bacteria > Armatimonadota > Chthonomonas)
Derived from the reference map by orthology, which does not show that the pathway is active here.
Class: Metabolism > Amino acid metabolism

## Valine/isoleucine biosynthesis, pyruvate => valine / 2-oxobutanoate => isoleucine (module M00019, complete in this genome)
(1) Pyruvate => (S)-2-Acetolactate. (S)-2-Acetolactate + CO2 <=> 2 Pyruvate (R00226, EC 2.2.1.6). Catalysed by acetolactate synthase I/II/III large subunit: CCALI_02922; acetolactate synthase I/III small subunit: CCALI_02924.
(2) (S)-2-Acetolactate <=> 3-Hydroxy-3-methyl-2-oxobutanoic acid (R05071, EC 1.1.1.86). Catalysed by ketol-acid reductoisomerase: CCALI_02927.
(3) 3-Hydroxy-3-methyl-2-oxobutanoic acid <=> (R)-2,3-Dihydroxy-3-methylbutanoate. (R)-2,3-Dihydroxy-3-methylbutanoate + NADP+ <=> 3-Hydroxy-3-methyl-2-oxobutanoic acid + NADPH + H+ (R04440, EC 1.1.1.86). Catalysed by ketol-acid reductoisomerase: CCALI_02927.
Alternative to steps 2-3: (S)-2-Acetolactate => (R)-2,3-Dihydroxy-3-methylbutanoate. (R)-2,3-Dihydroxy-3-methylbutanoate + NADP+ <=> (S)-2-Acetolactate + NADPH + H+ (R04439, EC 1.1.1.86). Catalysed by ketol-acid reductoisomerase: CCALI_02927.
(4) (R)-2,3-Dihydroxy-3-methylbutanoate => 3-Methyl-2-oxobutanoic acid. (R)-2,3-Dihydroxy-3-methylbutanoate <=> 3-Methyl-2-oxobutanoic acid + H2O (R04441, EC 4.2.1.9). Catalysed by dihydroxy-acid dehydratase: CCALI_02849.
(5) 3-Methyl-2-oxobutanoic acid => L-Valine. L-Valine + 2-Oxoglutarate <=> 3-Methyl-2-oxobutanoic acid + L-Glutamate (R01214, EC 2.6.1.42). Catalysed by branched-chain amino acid aminotransferase: CCALI_02667.
(6) New starting compound: 2-Oxobutanoate => (S)-2-Aceto-2-hydroxybutanoate. Pyruvate + 2-Oxobutanoate <=> (S)-2-Aceto-2-hydroxybutanoate + CO2 (R08648, EC 2.2.1.6). Catalysed by acetolactate synthase I/II/III large subunit: CCALI_02922; acetolactate synthase I/III small subunit: CCALI_02924.
(7) (S)-2-Aceto-2-hydroxybutanoate <=> (R)-3-Hydroxy-3-methyl-2-oxopentanoate (R05069, EC 1.1.1.86). Catalysed by ketol-acid reductoisomerase: CCALI_02927.
(8) (R)-3-Hydroxy-3-methyl-2-oxopentanoate <=> (R)-2,3-Dihydroxy-3-methylpentanoate. (R)-2,3-Dihydroxy-3-methylpentanoate + NADP+ <=> (R)-3-Hydroxy-3-methyl-2-oxopentanoate + NADPH + H+ (R05068, EC 1.1.1.86). Catalysed by ketol-acid reductoisomerase: CCALI_02927.
(9) (R)-2,3-Dihydroxy-3-methylpentanoate => (S)-3-Methyl-2-oxopentanoic acid. (R)-2,3-Dihydroxy-3-methylpentanoate <=> (S)-3-Methyl-2-oxopentanoic acid + H2O (R05070, EC 4.2.1.9). Catalysed by dihydroxy-acid dehydratase: CCALI_02849.
(10) (S)-3-Methyl-2-oxopentanoic acid => L-Isoleucine. L-Isoleucine + 2-Oxoglutarate <=> (S)-3-Methyl-2-oxopentanoic acid + L-Glutamate (R02199, EC 2.6.1.42). Catalysed by branched-chain amino acid aminotransferase: CCALI_02667.

## Leucine biosynthesis, 2-oxoisovalerate => 2-oxoisocaproate (module M00432, complete in this genome)
(1) 3-Methyl-2-oxobutanoic acid + Acetyl-CoA => alpha-Isopropylmalate. alpha-Isopropylmalate + CoA <=> Acetyl-CoA + 3-Methyl-2-oxobutanoic acid + H2O (R01213, EC 2.3.3.13). Catalysed by 2-isopropylmalate synthase: CCALI_01021, CCALI_02928.
(2) alpha-Isopropylmalate <=> (2R,3S)-3-Isopropylmalate. alpha-Isopropylmalate <=> 2-Isopropylmaleate + H2O (R03968, EC 4.2.1.33). Catalysed by 3-isopropylmalate/(R)-2-methylmalate dehydratase large subunit: CCALI_02739; 3-isopropylmalate/(R)-2-methylmalate dehydratase small subunit: CCALI_02738. Then: (2R,3S)-3-Isopropylmalate <=> 2-Isopropylmaleate + H2O (R04001, EC 4.2.1.33). Catalysed by 3-isopropylmalate/(R)-2-methylmalate dehydratase large subunit: CCALI_02739; 3-isopropylmalate/(R)-2-methylmalate dehydratase small subunit: CCALI_02738.
(3) (2R,3S)-3-Isopropylmalate => 4-Methyl-2-oxopentanoate. (2R,3S)-3-Isopropylmalate + NAD+ <=> (2S)-2-Isopropyl-3-oxosuccinate + NADH + H+ (R04426, EC 1.1.1.85). Catalysed by 3-isopropylmalate dehydrogenase: CCALI_01023. Then: 4-Methyl-2-oxopentanoate + CO2 <=> (2S)-2-Isopropyl-3-oxosuccinate (R01652). Non-enzymatic.

## Isoleucine biosynthesis, pyruvate => 2-oxobutanoate (module M00535, partly present)
(1) Pyruvate => (R)-2-Methylmalate. Reaction R07399. No gene is listed for this step.
(2) (R)-2-Methylmalate => 2-Methylmaleate. (R)-2-Methylmalate <=> 2-Methylmaleate + H2O (R03896, EC 4.2.1.35). Catalysed by 3-isopropylmalate/(R)-2-methylmalate dehydratase large subunit: CCALI_02739; 3-isopropylmalate/(R)-2-methylmalate dehydratase small subunit: CCALI_02738.
(3) 2-Methylmaleate => D-erythro-3-Methylmalate. 2-Methylmaleate + H2O <=> D-erythro-3-Methylmalate (R03898, EC 4.2.1.35). Catalysed by 3-isopropylmalate/(R)-2-methylmalate dehydratase large subunit: CCALI_02739; 3-isopropylmalate/(R)-2-methylmalate dehydratase small subunit: CCALI_02738.
(4) D-erythro-3-Methylmalate => 2-Oxobutanoate. 2-Oxobutanoate + CO2 + NADH + H+ <=> D-erythro-3-Methylmalate + NAD+ (R00994, EC 1.1.1.85). Catalysed by 3-isopropylmalate dehydrogenase: CCALI_01023.

## Further reactions
L-Leucine <=> 4-Methyl-2-oxopentanoate. L-Leucine + 2-Oxoglutarate <=> 4-Methyl-2-oxopentanoate + L-Glutamate (R01090, EC 2.6.1.42). Catalysed by branched-chain amino acid aminotransferase: CCALI_02667.

## Modules complete in this genome
Valine/isoleucine biosynthesis, pyruvate => valine / 2-oxobutanoate => isoleucine (M00019)
Leucine biosynthesis, 2-oxoisovalerate => 2-oxoisocaproate (M00432)
